# Nicotinate and nicotinamide metabolism - Cellulosilyticum sp. WCF-2
KEGG pathway cew00760
Organism: Cellulosilyticum sp. WCF-2 (Prokaryotes > Bacteria > Clostridia > Cellulosilyticum)
Derived from the reference map by orthology, which does not show that the pathway is active here.
Class: Metabolism > Metabolism of cofactors and vitamins

## NAD biosynthesis, aspartate => quinolinate => NAD (module M00115, complete in this genome)
1. L-Aspartate => Iminoaspartate. L-Aspartate + Oxygen <=> Iminoaspartate + Hydrogen peroxide (R00481, EC 1.4.3.16). Catalysed by L-aspartate oxidase: EKH84_10500.
2. Iminoaspartate => Quinolinate. Quinolinate + 2 H2O + Orthophosphate <=> Iminoaspartate + Glycerone phosphate (R04292, EC 2.5.1.72). Catalysed by quinolinate synthase: nadA (EKH84_10495).
3. Quinolinate => Nicotinate D-ribonucleotide. Nicotinate D-ribonucleotide + Diphosphate + CO2 <=> Quinolinate + 5-Phospho-alpha-D-ribose 1-diphosphate (R03348, EC 2.4.2.19). Catalysed by nicotinate-nucleotide pyrophosphorylase (carboxylating): nadC (EKH84_10505).
4. Nicotinate D-ribonucleotide <=> Deamino-NAD+. ATP + Nicotinate D-ribonucleotide <=> Diphosphate + Deamino-NAD+ (R03005, EC 2.7.7.1, 2.7.7.18). Catalysed by nicotinate-nucleotide adenylyltransferase: EKH84_12750; HTH-type transcriptional regulator, transcriptional repressor of NAD biosynthesis genes: EKH84_00940.
5. Deamino-NAD+ => NAD+. ATP + Deamino-NAD+ + L-Glutamine + H2O <=> AMP + Diphosphate + NAD+ + L-Glutamate (R00257, EC 6.3.5.1). Catalysed by NAD+ synthase (glutamine-hydrolysing): EKH84_10265, EKH84_13860.

## Further reactions
Nicotinate D-ribonucleotide <=> Nicotinate. Nicotinate D-ribonucleotide + Diphosphate + ADP + Orthophosphate <=> Nicotinate + 5-Phospho-alpha-D-ribose 1-diphosphate + ATP + H2O + H+ (R01724, EC 6.3.4.21). Catalysed by nicotinate phosphoribosyltransferase: EKH84_21745.
Nicotinate D-ribonucleotide => Nicotinate D-ribonucleoside. Nicotinate D-ribonucleotide + H2O <=> Nicotinate D-ribonucleoside + Orthophosphate (R03346, EC 3.1.3.5). Catalysed by 5'-nucleotidase: EKH84_06520.
Nicotinate D-ribonucleoside <=> Nicotinate. Nicotinate D-ribonucleoside + Orthophosphate <=> Nicotinate + alpha-D-Ribose 1-phosphate + H+ (R02295, EC 2.4.2.1). Catalysed by purine-nucleoside phosphorylase: deoD (EKH84_09755).
Deamino-NAD+ => Nicotinate D-ribonucleotide. Deamino-NAD+ + H2O <=> AMP + Nicotinate D-ribonucleotide (R03004, EC 3.6.1.22, 3.6.1.9). Catalysed by NAD+ diphosphatase: nudC (EKH84_19070); nucleoside triphosphate diphosphatase: mazG (EKH84_08280).
Nicotinamide => Nicotinate. Nicotinamide + H2O <=> Nicotinate + Ammonia (R01268, EC 3.5.1.19). Catalysed by nicotinamidase/pyrazinamidase: EKH84_10250.
NAD+ => Nicotinamide D-ribonucleotide. NAD+ + H2O <=> AMP + Nicotinamide D-ribonucleotide (R00103, EC 3.6.1.22, 3.6.1.9). Catalysed by NAD+ diphosphatase: nudC; nucleoside triphosphate diphosphatase: mazG.
Nicotinamide D-ribonucleotide <=> NAD+. ATP + Nicotinamide D-ribonucleotide <=> Diphosphate + NAD+ (R00137, EC 2.7.7.1, 2.7.7.18). Catalysed by nicotinate-nucleotide adenylyltransferase: EKH84_12750; HTH-type transcriptional regulator, transcriptional repressor of NAD biosynthesis genes: EKH84_00940.
NAD+ => NADP+. ATP + NAD+ <=> ADP + NADP+ (R00104, EC 2.7.1.23). Catalysed by NAD+ kinase: EKH84_11240.
NAD+ => Nicotinamide. NAD+ + Histone N6-acetyl-L-lysine + H2O <=> Nicotinamide + Histone-L-lysine + O-Acetyl-ADP-ribose + H+ (R10633, EC 2.3.1.286). Catalysed by NAD-dependent protein deacetylase/lipoamidase: EKH84_15220.
NAD+ => Nicotinamide. NAD+ + Protein N6-acetyl-L-lysine + H2O <=> Nicotinamide + Protein lysine + O-Acetyl-ADP-ribose + H+ (R10634, EC 2.3.1.286). Catalysed by NAD-dependent protein deacetylase/lipoamidase: EKH84_15220.
Nicotinamide D-ribonucleotide <=> Nicotinamide. Nicotinamide D-ribonucleotide + Diphosphate <=> Nicotinamide + 5-Phospho-alpha-D-ribose 1-diphosphate (R01271, EC 2.4.2.12). Catalysed by nicotinamide phosphoribosyltransferase: EKH84_10260.
Nicotinamide D-ribonucleotide => Nicotinamide-beta-riboside. Nicotinamide D-ribonucleotide + H2O <=> Nicotinamide-beta-riboside + Orthophosphate (R02323, EC 3.1.3.5). Catalysed by 5'-nucleotidase: EKH84_06520.
Nicotinamide-beta-riboside <=> Nicotinamide. Nicotinamide-beta-riboside + Orthophosphate <=> Nicotinamide + alpha-D-Ribose 1-phosphate (R02294, EC 2.4.2.1). Catalysed by purine-nucleoside phosphorylase: deoD.
Nicotinamide-beta-riboside => Nicotinamide D-ribonucleotide. ATP + Nicotinamide-beta-riboside <=> ADP + Nicotinamide D-ribonucleotide (R02324, EC 2.7.1.22). Catalysed by HTH-type transcriptional regulator, transcriptional repressor of NAD biosynthesis genes: EKH84_00940.

## Modules complete in this genome
NAD biosynthesis, aspartate => quinolinate => NAD (M00115)
